Organism: Fulvivirga imtechensis AK7. Proteins placed by automatic annotation (unreviewed entries).

Sub-pathway: sulfite from sulfate
Step 2 of 3: adenylyl-sulfate kinase (EC 2.7.1.25). Genes: cysC (C900_03115, L8JQ61)
  adenosine 5'-phosphosulfate + ATP = 3'-phosphoadenylyl sulfate + ADP + H(+) [RHEA:24152]

Pathway: hydrogen sulfide biosynthesis (sulfur metabolism) in Fulvivirga imtechensis AK7.
